Valine, leucine and isoleucine degradation in Chlamydophila abortus (strain S26/3)
Subsystem of Path2Models BMID000000141383, a genome-scale metabolic model of Chlamydophila abortus (strain S26/3). It holds 14 reactions and 10 genes.
The model assigns no subsystems; reactions are grouped by the KEGG pathway of their KEGG reaction, so a group may be only a fragment of its pathway. Arrows are two-way because the pipeline did not curate directions.

1. R07600 (MNXR60444_i), EC 1.2.4.4
   H(+) + [Dihydrolipoyllysine-residue (2-methylpropanoyl)transferase] S-(2-methylpropanoyl)dihydrolipoyllysine + Thiamine diphosphate <-> 2-Methyl-1-hydroxypropyl-TPP + Enzyme N6-(lipoyl)lysine  (intracellular)
   Genes: CAB319

2. R07599 (MNXR60443_i), EC 1.2.4.4
   2 H(+) + 3-methyl-2-oxobutanoate + Thiamine diphosphate <-> CO(2) + 2-Methyl-1-hydroxypropyl-TPP  (intracellular)
   Genes: CAB319

3. R07603 (MNXR60447_i), EC 1.2.4.4
   2 H(+) + (S)-3-methyl-2-oxovalerate + Thiamine diphosphate <-> CO(2) + 2-Methyl-1-hydroxybutyl-TPP  (intracellular)
   Genes: CAB319 or CAB902

4. R07604 (MNXR60448_i), EC 1.2.4.4
   H(+) + [Dihydrolipoyllysine-residue (2-methylpropanoyl)transferase] S-(2-methylbutanoyl)dihydrolipoyllysine + Thiamine diphosphate <-> 2-Methyl-1-hydroxybutyl-TPP + Enzyme N6-(lipoyl)lysine  (intracellular)
   Genes: CAB319 or CAB902

5. enzyme N6-(dihydrolipoyl)lysine:NAD+ oxidoreductase (MNXR60456_i), EC 1.8.1.4
   H(+) + NADH(2-) + Enzyme N6-(lipoyl)lysine <-> dihydrolipoylprotein + NAD(+)  (intracellular)
   Genes: CAB902 or CAB214 or CAB406 or CAB407 or CAB319 or CAB462 or CAB463 or CAB464

6. (S)-2-methylbutanoyl-CoA:enzyme N6-(dihydrolipoyl)lysine S-(2-methylbutanoyl)transferase (MNXR59455_i), EC 2.3.1.168
   dihydrolipoylprotein + 2-methylbutanoyl-CoA <-> CoA + [Dihydrolipoyllysine-residue (2-methylpropanoyl)transferase] S-(2-methylbutanoyl)dihydrolipoyllysine  (intracellular)
   Genes: CAB319 or CAB902

7. (3R)-beta-leucine:NAD+ oxidoreductase(deaminating) (MNXR15507_i), EC 1.4.1.9
   H2O + (3R)-beta-leucine zwitterion + NAD(+) <-> H(+) + NADH(2-) + NH4(+) + 3-oxo-4-methylpentanoate  (intracellular)
   Genes: CAB815

8. L-leucine:NAD+ oxidoreductase (deaminating) (MNXR5732_i), EC 1.4.1.9
   H(+) + NADH(2-) + NH4(+) + 4-methyl-2-oxopentanoate <-> L-leucine zwitterion + H2O + NAD(+)  (intracellular)
   Genes: CAB815 or MetaCyc_GJB0_834_MONOMER

9. L-Leucine:2-oxoglutarate aminotransferase (MNXR31792_i), EC 2.6.1.42, 2.6.1.6, 2.6.1.67
   4-methyl-2-oxopentanoate + L-glutamate <-> L-leucine zwitterion + 2-oxoglutarate  (intracellular)
   Genes: CAB815

10. L-Valine:2-oxoglutarate aminotransferase (MNXR32586_i), EC 2.6.1.42, 2.6.1.6
   3-methyl-2-oxobutanoate + L-glutamate <-> L-valine zwitterion + 2-oxoglutarate  (intracellular)
   Genes: CAB815

11. L-Isoleucine:2-oxoglutarate aminotransferase (MNXR31743_i), EC 2.6.1.42, 2.6.1.67
   2-oxoglutarate + L-isoleucine zwitterion <-> (S)-3-methyl-2-oxovalerate + L-glutamate  (intracellular)
   Genes: CAB815

12. L-Valine:NAD+ oxidoreductase(deaminating) (MNXR14818_i), EC 1.4.1.23, 1.4.1.9
   H(+) + NADH(2-) + NH4(+) + 3-methyl-2-oxobutanoate <-> L-valine zwitterion + H2O + NAD(+)  (intracellular)
   Genes: CAB815

13. R07602 (MNXR60446_i), EC 1.2.4.4
   H(+) + [Dihydrolipoyllysine-residue (2-methylpropanoyl)transferase] S-(3-methylbutanoyl)dihydrolipoyllysine + Thiamine diphosphate <-> 3-Methyl-1-hydroxybutyl-TPP + Enzyme N6-(lipoyl)lysine  (intracellular)
   Genes: CAB319

14. R07601 (MNXR60445_i), EC 1.2.4.4
   2 H(+) + 4-methyl-2-oxopentanoate + Thiamine diphosphate <-> CO(2) + 3-Methyl-1-hydroxybutyl-TPP  (intracellular)
   Genes: CAB319

Genes: CAB902, CAB214, CAB406, CAB407, CAB319, CAB462, CAB463, CAB464, CAB815, MetaCyc_GJB0_834_MONOMER